16S rRNA modification in Sediminicola YIK13

Genome GCF_001430825.1 (Bacteroidota); 10 of 16 orthologous groups present.

- RsmA, 16S rRNA A1518 and A1519 N6-dimethyltransferase RsmA/KsgA/DIM1 (COG0030; EC 2.1.1.182): SB49_RS10375 (WP_062056320.1, 291 aa)
  adenosine(1518)/adenosine(1519) in 16S rRNA + 4 S-adenosyl-L-methionine = N(6)-dimethyladenosine(1518)/N(6)-dimethyladenosine(1519) in 16S rRNA + 4 S-adenosyl-L-homocysteine + 4 H(+)
- RsmB, 16S rRNA C967 or C1407 C5-methylase, RsmB/RsmF family (COG0144; EC 2.1.1.176): SB49_RS05910 (WP_062054750.1, 403 aa)
  cytidine(967) in 16S rRNA + S-adenosyl-L-methionine = 5-methylcytidine(967) in 16S rRNA + S-adenosyl-L-homocysteine + H(+)
- RsmD, 16S rRNA G966 N2-methylase RsmD (COG0742; EC 2.1.1.171): SB49_RS02020 (WP_062053371.1, 180 aa)
  guanosine(966) in 16S rRNA + S-adenosyl-L-methionine = N(2)-methylguanosine(966) in 16S rRNA + S-adenosyl-L-homocysteine + H(+)
- RsmE, 16S rRNA U1498 N3-methylase RsmE (COG1385; EC 2.1.1.193): SB49_RS02255 (WP_062053448.1, 233 aa)
  uridine(1498) in 16S rRNA + S-adenosyl-L-methionine = N(3)-methyluridine(1498) in 16S rRNA + S-adenosyl-L-homocysteine + H(+)
- RsmG, 16S rRNA G527 N7-methylase RsmG (COG0357; EC 2.1.1.170): SB49_RS00405 (WP_062052812.1, 211 aa)
  guanosine(527) in 16S rRNA + S-adenosyl-L-methionine = N(7)-methylguanosine(527) in 16S rRNA + S-adenosyl-L-homocysteine
- RmsH, 16S rRNA C1402 N4-methylase RsmH (COG0275; EC 2.1.1.199): SB49_RS15405 (WP_062059318.1, 298 aa)
  cytidine(1402) in 16S rRNA + S-adenosyl-L-methionine = N(4)-methylcytidine(1402) in 16S rRNA + S-adenosyl-L-homocysteine + H(+)
- RsmI, 16S rRNA C1402 (ribose-2'-O) methylase RsmI (COG0313; EC 2.1.1.198): SB49_RS05460 (WP_062054591.1, 241 aa), SB49_RS12555 (WP_062057101.1, 223 aa)
  cytidine(1402) in 16S rRNA + S-adenosyl-L-methionine = 2'-O-methylcytidine(1402) in 16S rRNA + S-adenosyl-L-homocysteine + H(+)
- RimM, 16S rRNA maturation factor RimM (COG0806): SB49_RS10180 (WP_062056240.1, 175 aa)
- RsuA, 16S rRNA U516 or 23S rRNA U2605 pseudouridylate synthase RsuA (COG1187; EC 5.4.99.19): SB49_RS03900 (WP_062054037.1, 194 aa), SB49_RS06150 (WP_062054840.1, 244 aa), SB49_RS09890 (WP_062056139.1, 280 aa)
  uridine(516) in 16S rRNA = pseudouridine(516) in 16S rRNA
- YbeY, 16S rRNA maturation RNase YbeY (COG0319): SB49_RS12125 (WP_062056955.1, 139 aa)
Not found in this genome: RsmC (COG2813), IMP4 (COG2136), Nop10 (COG2260), Tsr3 (COG2042), GAR1 (COG3277), RlmE (COG0293)
